Glycerophospholipid metabolism in Paraeggerthella hongkongensis

Class: Membrane lipid metabolism. Proteins placed by automatic annotation (unreviewed entries).

Member: glycerol-3-phosphate dehydrogenase [NAD(P)(+)] (EC 1.1.1.94); glycerol-3-phosphate dehydrogenase (NAD(+)) (EC 1.1.1.8). Genes: gpsA (DMP08_02565, A0A3N0BKQ3)
  sn-glycerol 3-phosphate + NAD(+) = dihydroxyacetone phosphate + NADH + H(+) [RHEA:11092]
  sn-glycerol 3-phosphate + NADP(+) = dihydroxyacetone phosphate + NADPH + H(+) [RHEA:11096]
